Glycolysis in Sodaliphilus pleomorphus Oil-RF-744-WCA-WT-10

Genome GCF_009676955.1 (Bacteroidota); 10 of 18 orthologous groups present.

- Pgi, Glucose-6-phosphate isomerase (COG0166; EC 5.3.1.9): GF423_RS06485 (WP_154327582.1, 441 aa)
- PfkA, 6-phosphofructokinase, ATP- or PPi-dependent (COG0205; EC 2.7.1.11;EC 2.7.1.90): GF423_RS01335 (WP_154326654.1, 554 aa), GF423_RS09460 (WP_154328124.1, 326 aa)
- RbsK, 6-phosphofructokinase, ribokinase family (COG0524; EC 2.7.1.11): GF423_RS00615 (WP_154326518.1, 299 aa), GF423_RS02335 (WP_154326858.1, 296 aa), GF423_RS06600 (WP_154327604.1, 323 aa)
- Fba, Fructose bisphosphate aldolase, class II (COG0191; EC 4.1.2.13): GF423_RS10990 (WP_154328398.1, 334 aa)
- TpiA, Triosephosphate isomerase (COG0149; EC 5.3.1.1): GF423_RS01645 (WP_154326706.1, 252 aa)
- GapA, Glyceraldehyde-3-phosphate dehydrogenase (COG0057; EC 1.2.1.12): GF423_RS06345 (WP_154327557.1, 358 aa)
- Pgk, 3-phosphoglycerate kinase (COG0126; EC 2.7.2.3): GF423_RS13885 (WP_154328918.1, 417 aa)
- GpmI, Phosphoglycerate mutase, BPG-independent (COG0696; EC 5.4.2.12): GF423_RS12590 (WP_154328693.1, 505 aa)
- Eno, Enolase (COG0148; EC 4.2.1.11): GF423_RS01390 (WP_154328949.1, 437 aa)
- PykF, Pyruvate kinase (COG0469; EC 2.7.1.40): GF423_RS05840 (WP_154327471.1, 487 aa)
Not found in this genome: Glk (COG0837), Hxk (COG5026), OxdD (COG2140), Pfk2 (COG4809), Fba1 (COG3588), FbaB (COG1830), GpmA (COG0588), ApgM (COG3635)
